Organism: Kushneria konosiri. Proteins placed by automatic annotation (unreviewed entries).

Other members. Genes: B9G99_07855 (A0A2Z2HGC1)

Pathway: nitrate reduction (assimilation) (nitrogen metabolism) in Kushneria konosiri.
